# Glutathione metabolism - Tannerella serpentiformis
KEGG pathway toh00480
Organism: Tannerella serpentiformis (Prokaryotes > Bacteria > Bacteroidota > Tannerella)
The steps and any description are KEGG's general ones. This genome's genes are matched to them by orthology.
Only part of this genome's gene assignments is listed here.
Class: Metabolism > Metabolism of other amino acids

Reactions:
Cys-Gly => Glycine + L-Cysteine. Cys-Gly + H2O <=> L-Cysteine + Glycine (R00899, EC 3.4.11.2, 3.4.13.-). Catalysed by aminopeptidase N: BCB71_10495; dipeptidase D: BCB71_07830.
R-S-Cysteinylglycine => S-Substituted L-cysteine + Glycine. R-S-Cysteinylglycine + H2O <=> S-Substituted L-cysteine + Glycine (R04951, EC 3.4.11.2, 3.4.13.-). Catalysed by aminopeptidase N: BCB71_10495; dipeptidase D: BCB71_07830.
NADP+ => NADPH. 6-Phospho-D-gluconate + NADP+ <=> D-Ribulose 5-phosphate + CO2 + NADPH + H+ (R01528, EC 1.1.1.44). Catalysed by 6-phosphogluconate dehydrogenase: BCB71_05985.
NADP+ => NADPH. beta-D-Glucose 6-phosphate + NADP+ <=> D-Glucono-1,5-lactone 6-phosphate + NADPH + H+ (R02736, EC 1.1.1.363, 1.1.1.49). Catalysed by glucose-6-phosphate 1-dehydrogenase: zwf (BCB71_08645).
